Purine salvage in Halobellus ramosii DSM 26177

Genome GCF_024498335.1 (Euryarchaeota); 3 of 5 orthologous groups present.

- XapA, Purine nucleoside phosphorylase (COG0005; EC 2.4.2.1): NO362_RS05210 (WP_256546373.1, 286 aa), NO362_RS13440 (WP_256546794.1, 294 aa)
  (1) a purine D-ribonucleoside + phosphate = a purine nucleobase + alpha-D-ribose 1-phosphate. (2) a purine 2'-deoxy-D-ribonucleoside + phosphate = a purine nucleobase + 2-deoxy-alpha-D-ribose 1-phosphate
- Apt, Adenine/guanine phosphoribosyltransferases (COG0503; EC 2.4.2.7): NO362_RS01615 (WP_256545875.1, 239 aa), NO362_RS06165 (WP_121567922.1, 188 aa)
  AMP + diphosphate = 5-phospho-alpha-D-ribose 1-diphosphate + adenine
- Hpt1, Hypoxanthine phosphoribosyltransferase (COG2236; EC  2.4.2.8;EC 2.4.2.22): NO362_RS05200 (WP_121568984.1, 237 aa)
  IMP + diphosphate = hypoxanthine + 5-phospho-alpha-D-ribose 1-diphosphate; XMP + diphosphate = xanthine + 5-phospho-alpha-D-ribose 1-diphosphate
Not found in this genome: DeoD (COG0813), HptA (COG0634)
